Organism: Ignisphaera aggregans DSM 17230, genome GCA_000145985.1 (Crenarchaeota); 1 of 2 orthologous groups of one pathway present.

- AsnB, Asparagine synthetase B (glutamine-hydrolyzing) (COG0367; EC 6.3.5.4): Igag_0333 (ADM27179.1, 259 aa)
  L-aspartate + L-glutamine + ATP + H2O = L-asparagine + L-glutamate + AMP + diphosphate + H(+)
Not found in this genome: AsnA (COG2502)

Pathway or system: Asparagine biosynthesis.
